Peptidoglycan recycling in Oxalicibacterium solurbis

Class: Cell wall biogenesis. Proteins placed by automatic annotation (unreviewed entries).

Member: anhydro-N-acetylmuramic acid kinase (EC 2.7.1.170). Genes: anmK (GCM10011430_25680, A0A8J3B5T1)
  1,6-anhydro-N-acetyl-beta-muramate + ATP + H2O = N-acetyl-D-muramate 6-phosphate + ADP + H(+) [RHEA:24952]
Member: UDP-N-acetylmuramate L-alanyl-gamma-D-glutamyl-meso-2,6-diaminoheptanedioate ligase (EC 6.3.2.45). Genes: mpl (GCM10011430_08030, A0A8J3F533)
  UDP-N-acetyl-alpha-D-muramate + L-alanyl-gamma-D-glutamyl-meso-2,6-diaminopimelate + ATP = UDP-N-acetyl-alpha-D-muramoyl-L-alanyl-gamma-D-glutamyl-meso-2,6-diaminopimelate + ADP + phosphate + H(+) [RHEA:29563]
Other members. Genes: nagZ (GCM10011430_02780, A0A8J3F4I8)
